Menaquinone biosynthesis in Haloferax volcanii DS2

Genome GCF_000025685.1 (Euryarchaeota); 7 of 12 orthologous groups present.

- MenF, Isochorismate synthase (COG1169; EC 5.4.4.2): HVO_RS11795 (WP_004043465.1, 443 aa)
- MenD, 2-succinyl-5-enolpyruvyl-6-hydroxy-3-cyclohexene-1-carboxylate synthase (COG1165; EC 2.2.1.9): HVO_RS11790 (WP_004043466.1, 584 aa)
- MenH, 2-succinyl-6-hydroxy-2,4-cyclohexadiene-1-carboxylate synthase (COG0596; EC 4.2.99.20): HVO_RS00660 (WP_004041020.1, 272 aa), HVO_RS05710 (WP_004045321.1, 258 aa), HVO_RS08695 (WP_004044104.1, 308 aa), HVO_RS12230 (WP_004041447.1, 277 aa), HVO_RS16765 (WP_004042467.1, 316 aa), HVO_RS17750 (WP_004042890.1, 260 aa), HVO_RS18705 (WP_004044713.1, 334 aa)
- MenE/FadK, O-succinylbenzoic acid-CoA ligase (COG0318; EC 6.2.1.26): HVO_RS02325 (WP_004043343.1, 543 aa), HVO_RS04310 (WP_004040907.1, 538 aa), HVO_RS08995 (WP_004044042.1, 540 aa), HVO_RS11320 (WP_004043565.1, 553 aa), HVO_RS11325 (WP_004043564.1, 646 aa)
- MenB, 1,4-dihydroxy-2-naphthoyl-CoA synthase (COG0447; EC 4.1.3.36): HVO_RS11770 (WP_004043470.1, 305 aa)
- FadM, 1,4-dihydroxy-2-naphthoyl-CoA hydrolase (COG0824; EC 3.1.2.28): HVO_RS12970 (WP_004041609.1, 132 aa)
- MenA, 1,4-dihydroxy-2-naphthoate polyprenyltransferase (COG1575; EC 2.5.1.74): HVO_RS11755 (WP_013035465.1, 312 aa)
Not found in this genome: MenC (COG1441), MqnA (COG1427), Add (COG1816), MtnN (COG0775), MqnD (COG2107)
